Organism: Zea mays B73
Source: MaizeGDB_E2P2_B73 E2P2 pathway table (computationally predicted pathway/genome database)

Reactions in order:
1. 2 ATP + L-glutamine + hydrogen carbonate + H2O => L-glutamate + carbamoyl phosphate + 2 ADP + phosphate + 2 H+ (EC 6.3.5.5)
   enzyme: carbamoyl-phosphate synthase (glutamine-hydrolyzing), encoded by Zm00001eb160030, Zm00001eb188530, Zm00001eb252240, Zm00001eb356970, Zm00001eb440860
2. L-aspartate + carbamoyl phosphate => H+ + N-carbamoyl-L-aspartate + phosphate (EC 2.1.3.2)
   enzyme: aspartate carbamoyltransferase, encoded by Zm00001eb178070, Zm00001eb412930
3. H+ + N-carbamoyl-L-aspartate => (S)-dihydroorotate + H2O (EC 3.5.2.3)
   enzyme: dihydroorotase, encoded by Zm00001eb083360, Zm00001eb153030, Zm00001eb324810
4. an electron-transfer quinone + (S)-dihydroorotate [in] => an electron-transfer quinol + orotate [in] (EC 1.3.5.2; location: inner membrane (sensu Gram-negative Bacteria))
   enzyme: dihydroorotate dehydrogenase (quinone), encoded by Zm00001eb433680
5. 5-phospho-α-D-ribose 1-diphosphate + orotate => orotidine 5'-phosphate + diphosphate (EC 2.4.2.10)
   enzyme: orotate phosphoribosyltransferase, encoded by Zm00001eb058560, Zm00001eb140930, Zm00001eb140940, Zm00001eb175910, Zm00001eb279400, Zm00001eb359020, Zm00001eb425780
6. orotidine 5'-phosphate + H+ => UMP + CO2 (EC 4.1.1.23)
   enzyme: orotidine-5'-phosphate decarboxylase, encoded by Zm00001eb058560, Zm00001eb140930, Zm00001eb140940, Zm00001eb175910, Zm00001eb279400, Zm00001eb359020, Zm00001eb425780

Genes (18): Zm00001eb160030, Zm00001eb188530, Zm00001eb252240, Zm00001eb356970, Zm00001eb440860, Zm00001eb178070, Zm00001eb412930, Zm00001eb083360, Zm00001eb153030, Zm00001eb324810, Zm00001eb433680, Zm00001eb058560, Zm00001eb140930, Zm00001eb140940, Zm00001eb175910, Zm00001eb279400, Zm00001eb359020, Zm00001eb425780

The pathway described above is: UMP biosynthesis I

Identifier: PWY-5686
Synonyms: uridine-5'-phosphate biosynthesis I; de novo biosynthesis of uridine-5'-phosphate I; de novo biosynthesis of uridine-5'-monophosphate I
Pathway class: UMP Biosynthesis
Linked pathways: UMP -> UTP and CTP de novo biosynthesis; L-aspartate -> L-aspartate biosynthesis; L-glutamine -> L-glutamine biosynthesis I
Evidence in the reference record: experimental

Summary (from the reference record of this pathway):
General background: Besides purines (see superpathway of purine nucleotides de novo biosynthesis I) pyrimidines represent the other class of nucleotides found in all living organisms. Pyrimidines belong to the most important cellular components involved in growth, development and reproduction of plants as well as a large number of essential metabolic progressions such as interconversions from sugar to polysaccharides to glycoproteins and phospholipids [PMID 12369616] [PMID 14977572] [PMID 16024685] [PMID 16669783]. The de novo biosynthesis of pyrimidine nucleotide (this pathway) appears to be one of the most ancient biochemical pathways as it is evolutionary conserved in all species. Although the enzymatic steps in this pathway are conserved throughout all living beings some differences in the enzymes are perceptible between plants and other organisms. While in plants the first three steps are catalyzed by three different proteins such as in bacteria mammals proceed via one multifunctional protein, i.e. CAD (Carbamoylphosphate/synthase-Aspartate/transcarbamoylase-Dihydroorotase) [PMID 8619816]. But then, the last two steps of the pathway are carried out by a bi-functional enzyme in plants and mammals (UMP synthetase) [PMID 2876681] [PMID 9490773] whereas bacteria express two separate proteins for that purpose. Insofar, the plant pathway in terms of enzymes resembles a chimera between prokaryotes and other eukaryotic organisms. All the enzymatic steps but one takes place in the chloroplast [PMID 16664505]. The one exception is the reaction catalyzed by dihydroorotate dehydrogenase, forming orotate (OA) from dihydroorotate (DHO) that has been found to occur in the mitochondria. Therefore the de novo pyrimidine biosynthesis pathway is distributed between two different subcellular locations implying the involvement of transporters. These transporters have to organize the transport of DHO into and OR out of the mitochondria to provide the UMP synthase with the substrate for the final reaction that forms UMP. So far, none of those transporters have been identified yet but recent research concerning a large family of nucleoside transporters in Arabidopsis thaliana indicate that some of them may be functional complementary to transporters involved in yeast pyrimidine metabolism such as the yeast uracil permease [PMID 12810710]. About the pathway: The de novo pyrimidine nucleotide biosynthetic pathway comprises of six enzymatic steps converting carbamoyl phosphate (CP), aspartate and 5-phosphoribosyl-1-pyrophosphate (PRPP) to the first pyrimidin, i.e. uridine-5'-monophosphate (UMP). The first enzyme, carbamoylphosphate synthase (CPSase) forms carbamoyl-phosphate which is not only an intermediate of pyrimidine synthesis but also a precursor for arginine biosynthesis I (via L-ornithine). The CPAse in plants consists of two subunits which are encoded by different genes. The small subunit (CarA - At3g27740) of CPAse exhibits glutamine amidotransferase activity (EC 6.3.5.5) whereas the large subunit (CarB - At1g29900) catalyzes the CPAse reaction (see ammonium + CO2 + 2 ATP + H2O → carbamoyl-phosphate + 2 ADP + phosphate + 3 H+) and is discussed as having regulatory properties. However, the enzyme has not yet been isolated and functionally characterized in Arabidosis. The next step catalyzed by aspartate transcarbamoylase (ATCase) condensates CP with aspartate and forms carbamoylaspartate (CA) [PMID 8041358] which is cyclizised in the following reaction top form the pyrimidine ring in dihydroorotate. The cDNA of Arabidopsis thaliana encoding for the corresponding enzyme, i.e. dihydroorotase has been isolated but remains to be characterized. The dihydroorotic dehydrogenase, the enzyme oxidizing dihydroorotate to yield orotate has been identified in Arabidopsis by functional complementation of auxotrophic yeast mutants [PMID 1303803] and its purified form shown to be structurally and biochemically different from the corresponding animal enzyme [PMID 12372626]. The final two steps, the condensation of orotate with PRPP forming orotidine 5'-monophosphate (OMP) followed by the decarboylation or OMP to finally form UMP is carried out by the bi-functional UMP synthase. The gene encoding this enzyme merges orotate phosphoribosyltransferase activity (5'-domain) and orotidylate decarboxylase acitivity (3'-domain) which has been shown by functional complementation in yeast mutants deficient in either one of those activities [PMID 8041358]. This step is considered as the rate-limiting step of the overall de novo biosynthesis of pyrimidine nucleotides [PMID 9490773].
